NAD salvage pathway V (PNC V cycle)

Organism: Lactuca sativa
Source: LettuceCyc enzyme list, placed on PMN pathways by enzyme name (computationally predicted pathway/genome database)

Identifier: PWY3O-4107
Synonyms: Preiss-Handler pathway
Pathway class: NAD Biosynthesis
Linked pathways: β-nicotinate D-ribonucleotide -> NAD de novo biosynthesis II (from tryptophan) -> nicotinate riboside salvage pathway I; nicotinamide -> nicotinamide riboside salvage pathway II; NAD+ -> NAD salvage pathway IV (from nicotinamide riboside)
Evidence in the reference record: computational
References: PMID 11884393

Summary (from the reference record of this pathway):
Nicotinamide adenine dinucleotide (NAD) is an essential cofactor for cellular redox reactions and energy metabolism. NAD also has been shown to be an important substrate in a variety of biological processes, including transcriptional regulation, DNA repair, calcium-dependent signaling pathways, calorie-restriction-mediated life-span extension and age-associated diseases [PMID 12736687, 12648681]. NAD appears to affect these processes by regulating the Sir2p family of NAD-dependent deacetylases (Sirtuins) [PMID 12648681]. 

There are a number of pathways for NAD biosynthesis. In yeast and most other organisms, the two major pathways are de novo synthesis of NAD (the de novo pathway) and regeneration of NAD from its nicotinamide degradation products (the NAD salvage pathway) [PMID 12972620, 12648681]. NAD is synthesized de novo from tryptophan via kynurenine [PMID 12972620]. In this pathway tryptophan is converted to nicotinic acid mononucleotide (NAMN) in 6 enzymatic steps (catalyzed by Bna1-2p, and Bna4-7p) and one non-enzymatic step [PMID 12972620]. At NAMN the de novo pathway converges with the NAD salvage pathway and the last two steps to NAD are shared [PMID 12972620, 12648681]. In the yeast NAD salvage pathway, the vitamin precursors nicotinamide and nicotinic acid are converted to NAMN, the point of convergence with the de novo pathway [PMID 12648681]. The steps from nicotinic acid to NAD were elucidated by Preiss and Handler and are sometimes referred to as the Preiss-Handler pathway [PMID 13416279, 13563526]. Yeast can also import extracellular nicotinic acid into the cell by the permease Tna1p and then convert it into NAD via the Preiss-Handler pathway [PMID 12648681].

There are four additional pathways for synthesizing NAD in yeast: two salvage pathways from the vitamin precursor nicotinamide riboside (NR) and two salvage pathways from nicotinic acid riboside (NaR) [PMID 15137942, 17482543, 17914902]. Three of these salvage pathways converge first with the NAD salvage pathway and then with the de novo pathway, while the fourth, the NR salvage pathway I, is independent of both of these pathways. In the NR salvage pathway I, NR is phosphorylated to nicotinamide mononucleotide by the kinase Nrk1p, and then adenylated to NAD by Nma1p or Nma2p [PMID 15137942]. Bacteria such as Haemophilus influenza that lack the enzymes of the de novo and Preiss-Handler pathway can synthesize NAD from NR and nicotinamide mononucleotide as well [PMID 15137942]. Humans also appear to have this NR salvage pathway [PMID 15137942]. Yeast have a second NR salvage pathway (NR salvage pathway II) that is independent of Nrk1p; in NR salvage pathway II NR is split into a ribosyl product and nicotinamide, which is subsequently converted to NAD via enzymes of the NAD salvage pathway and de novo pathway [PMID 17482543]. The initial steps in the two NaR salvage pathways are similar to those of the NR salvage pathways and are catalyzed by the same enzymes; Nrk1p catalyzes the first step in the NR and NaR salvage pathways I and Urh1p and Pnp1p catalyze the first steps of the NR and NaR salvage pathways II [PMID 17914902].

Steps:
1. nicotinamide + H2O => ammonium + nicotinate (EC 3.5.1.19; NICOTINAMID-RXN)
   enzyme: nicotinamidase, encoded by LSAT_1_V5_GN_2_64320, LSAT_1_V5_GN_8_80081, LSAT_1_V5_GN_9_115741, LSAT_1_V5_GN_9_117041, LSAT_1_V5_GN_8_301, LSAT_1_V5_GN_2_70320
   follows step 5
2. nicotinate + 5-phospho-α-D-ribose 1-diphosphate + ATP + H2O => β-nicotinate D-ribonucleotide + diphosphate + ADP + phosphate (EC 6.3.4.21; NICOTINATEPRIBOSYLTRANS-RXN)
   enzyme: nicotinate phosphoribosyltransferase, encoded by LSAT_1_V5_GN_4_59061, LSAT_1_V5_GN_2_84981, LSAT_1_V5_GN_5_165740, LSAT_1_V5_GN_5_139220, LSAT_1_V5_GN_6_47860, LSAT_1_V5_GN_6_85060, LSAT_1_V5_GN_6_68940, LSAT_1_V5_GN_3_95040, LSAT_1_V5_GN_1_119921, LSAT_1_V5_GN_3_76520, LSAT_1_V5_GN_3_89301, LSAT_1_V5_GN_3_9700, LSAT_1_V5_GN_9_92100, LSAT_1_V5_GN_8_156501, LSAT_1_V5_GN_9_55280
3. β-nicotinate D-ribonucleotide + ATP + H+ => nicotinate adenine dinucleotide + diphosphate (EC 2.7.7.18; NICONUCADENYLYLTRAN-RXN)
   enzyme: nicotinate-mononucleotide adenylyltransferase, encoded by LSAT_1_V5_GN_4_137701, LSAT_1_V5_GN_9_89740
4. ATP + nicotinate adenine dinucleotide + L-glutamine + H2O => H+ + L-glutamate + AMP + diphosphate + NAD+ (EC 6.3.5.1; NAD-SYNTH-GLN-RXN)
   enzyme: NAD+ synthetase, glutamine dependent, encoded by LSAT_1_V5_GN_6_83601
5. a [histone]-N6-acetyl-L-lysine + NAD+ + H2O => a [histone]-L-lysine + 2''-O-acetyl-ADP-ribose + nicotinamide (EC 2.3.1.286; RXN-15025)
   no enzyme is linked to this step in the database

Genes (24): LSAT_1_V5_GN_2_64320, LSAT_1_V5_GN_8_80081, LSAT_1_V5_GN_9_115741, LSAT_1_V5_GN_9_117041, LSAT_1_V5_GN_8_301, LSAT_1_V5_GN_2_70320, LSAT_1_V5_GN_4_59061, LSAT_1_V5_GN_2_84981, LSAT_1_V5_GN_5_165740, LSAT_1_V5_GN_5_139220, LSAT_1_V5_GN_6_47860, LSAT_1_V5_GN_6_85060, LSAT_1_V5_GN_6_68940, LSAT_1_V5_GN_3_95040, LSAT_1_V5_GN_1_119921, LSAT_1_V5_GN_3_76520, LSAT_1_V5_GN_3_89301, LSAT_1_V5_GN_3_9700, LSAT_1_V5_GN_9_92100, LSAT_1_V5_GN_8_156501, LSAT_1_V5_GN_9_55280, LSAT_1_V5_GN_4_137701, LSAT_1_V5_GN_9_89740, LSAT_1_V5_GN_6_83601
